Pathway: Starch and sucrose metabolism - Bombus impatiens (common eastern bumble bee)
KEGG pathway bim00500
Organism: Bombus impatiens (common eastern bumble bee) (Eukaryotes > Animals > Insects > Hymenoptera)
Genes are placed on KEGG's reference pathway by orthology. The organism may not use every step.
Class: Metabolism > Carbohydrate metabolism

## Glycogen degradation, glycogen => glucose-6P (module M00855, complete in this genome)
1. Starch => D-Glucose 1-phosphate. Starch + Orthophosphate <=> Amylose + D-Glucose 1-phosphate (R02111, EC 2.4.1.1). Catalysed by glycogen phosphorylase: Glyp (100746613); glycogen debranching enzyme: 100741946.
2. D-Glucose 1-phosphate <=> D-Glucose 6-phosphate (R08639, EC 5.4.2.2). Catalysed by phosphoglucomutase: Pgm1 (100744829).

## Glycogen biosynthesis, glucose-1P => glycogen/starch (module M00854, partly present)
1. D-Glucose 1-phosphate => UDP-glucose. UTP + D-Glucose 1-phosphate <=> Diphosphate + UDP-glucose (R00289, EC 2.7.7.9). Catalysed by UTP--glucose-1-phosphate uridylyltransferase: UGP (100746033).
2. UDP-glucose => Amylose. UDP-glucose + Amylose <=> UDP + Amylose (R00292, EC 2.4.1.11). Catalysed by glycogen synthase: GlyS (100748309).
3. From the substrate of step 1: D-Glucose 1-phosphate => ADP-glucose. Reaction R00948. No gene is listed for this step.
4. ADP-glucose => Amylose. Reaction R02421. No gene is listed for this step.
5. Amylose <=> Starch (R02110, EC 2.4.1.18). Catalysed by 1,4-alpha-glucan branching enzyme: AGBE (100742713).

## Further reactions
* D-Glucose => D-Glucose 6-phosphate. ATP + D-Glucose <=> ADP + D-Glucose 6-phosphate (R00299, EC 2.7.1.1). Catalysed by hexokinase: Hex-A (100746811), 100748469.
* alpha,alpha-Trehalose => D-Glucose. alpha,alpha-Trehalose + H2O <=> 2 D-Glucose (R00010, EC 3.2.1.28). Catalysed by alpha,alpha-trehalase: 100743509.
* D-Glucose 6-phosphate <=> D-Fructose 6-phosphate (R00771, EC 5.3.1.9). Catalysed by glucose-6-phosphate isomerase: Pgi (100742305).
* UDP-glucose + D-Glucose 6-phosphate => alpha,alpha'-Trehalose 6-phosphate. UDP-glucose + alpha-D-Glucose 6-phosphate <=> UDP + alpha,alpha'-Trehalose 6-phosphate (R02737, EC 2.4.1.15). Catalysed by trehalose 6-phosphate synthase/phosphatase: Tps1 (100749565).
* alpha,alpha'-Trehalose 6-phosphate => alpha,alpha-Trehalose. alpha,alpha'-Trehalose 6-phosphate + H2O <=> alpha,alpha-Trehalose + Orthophosphate (R02778, EC 3.1.3.12). Catalysed by trehalose 6-phosphate synthase/phosphatase: Tps1.
* Cellulose => Cellodextrin. Cellulose + H2O <=> Cellulose + Cellodextrin (R11307, EC 3.2.1.4). Catalysed by endoglucanase: 100744912.
* Cellodextrin <=> Cellobiose (R11308, EC 3.2.1.4). Catalysed by endoglucanase: 100744912.
* Starch <=> Dextrin + Maltose (R02112, EC 3.2.1.1). Catalysed by alpha-amylase: 100744593.
* Maltose => D-Glucose. Maltose + H2O <=> 2 D-Glucose (R00028, EC 3.2.1.20). Catalysed by alpha-glucosidase: Hbg3 (100743386), 100749266; lysosomal alpha-glucosidase: 100745310.
* Maltodextrin => Maltose. Maltodextrin + H2O <=> Maltose (R11262, EC 3.2.1.1). Catalysed by alpha-amylase: 100744593.
* Sucrose => D-Glucose + D-Fructose. Sucrose + H2O <=> D-Fructose + D-Glucose (R00801, EC 3.2.1.20). Catalysed by alpha-glucosidase: Hbg3, 100749266; lysosomal alpha-glucosidase: 100745310.
* D-Fructose => D-Fructose 6-phosphate. ATP + D-Fructose <=> ADP + D-Fructose 6-phosphate (R00760, EC 2.7.1.1). Catalysed by hexokinase: Hex-A, 100748469.

## Other genes on the map
* Pgm2a (100749656): phosphoglucomutase-2 [K15779; EC 5.4.2.2, 5.4.2.7]

## Modules complete in this genome
* Glycogen degradation, glycogen => glucose-6P (M00855)
